# Photosynthesis > photophosphorylation > cytochrome b6/f complex > assembly > assembly factor (HCF222)

Organism: Brassica napus
Source: MapMan bin assignment (PLAZA 5.0)

Genes assigned to this bin (2):
- C09p61270
- A10p23220

Identifier: 1.1.2.9.4
Parent bin: Photosynthesis > photophosphorylation > cytochrome b6/f complex > assembly
